One subsystem of AGORA2 Roseburia faecis ERR2221408, a genome-scale metabolic model of Roseburia faecis ERR2221408, version 2.01: 6 reactions and 5 genes.

1. fumarate reductase, EC 1.3.99.1
   Fumarate + Menaquinol 8 -> Menaquinone 8 + Succinate  (cytosol)

2. fumarate reductase, EC 1.3.99.1
   2-Demethylmenaquinol 8 + Fumarate -> 2-Demethylmenaquinone 8 + Succinate  (cytosol)

3. fumarate reductase, EC 1.3.99.1
   Fumarate + Ubiquinol-8 -> Ubiquinone-8 + Succinate  (cytosol)

4. Fumarase, EC 4.2.1.2
   Fumarate + H2O <-> L-malate  (cytosol)
   Genes: ERR2221408.contigs.RAST.CDS.96 or ERR2221408.contigs.RAST.CDS.97

5. Oxaloacetate synthase, reversible, EC 2.3.3.1, 2.3.3.3, 4.1.3.7
   Citrate + CoA + H+ <-> Acetyl-CoA + H2O + Oxaloacetate  (cytosol)
   Genes: ERR2221408.contigs.RAST.CDS.222 or ERR2221408.contigs.RAST.CDS.2084

6. phosphoenolpyruvate carboxykinase, EC 4.1.1.49
   ATP + Oxaloacetate <-> ADP + CO2 + Phosphoenolpyruvate  (cytosol)
   Genes: ERR2221408.contigs.RAST.CDS.2523

Subsystem: Citric acid cycle